# Predicted complex LRP2-MANSC1-SLC35F5-TRAM2 and others
Organism: Homo sapiens
Complex Portal accession: CPX-17320

Components:
- LRP2 (Low-density lipoprotein receptor-related protein 2, UniProt P98164)
- TRAM2 (Translocating chain-associated membrane protein 2, UniProt Q15035)
- SLC35F5 (Solute carrier family 35 member F5, UniProt Q8WV83)
- TTYH2 (Protein tweety homolog 2, UniProt Q9BSA4)
- MANSC1 (MANSC domain-containing protein 1, UniProt Q9H8J5)

hu.MAP: huMAP3_06436.1
Evidence: machine learning method evidence used in automatic assertion (ECO:0008004)